A KEGG organism pathway
Organism: Neopusillimonas aromaticivorans (Prokaryotes > Bacteria > Betaproteobacteria > Neopusillimonas)
The steps and any description are KEGG's general ones. This genome's genes are matched to them by orthology.
Only part of this genome's gene assignments is listed here.

Reactions
* 2-Oxo-3-hydroxy-4-phosphobutanoate <=> O-Phospho-4-hydroxy-L-threonine. O-Phospho-4-hydroxy-L-threonine + 2-Oxoglutarate <=> 2-Oxo-3-hydroxy-4-phosphobutanoate + L-Glutamate (R05085, EC 2.6.1.52). Catalysed by phosphoserine aminotransferase: serC (N7E01_15445).
* O-Phospho-4-hydroxy-L-threonine => 2-Amino-3-oxo-4-phosphonooxybutyrate. O-Phospho-4-hydroxy-L-threonine + NAD+ <=> 2-Amino-3-oxo-4-phosphonooxybutyrate + NADH + H+ (R05681, EC 1.1.1.262). Catalysed by 4-hydroxythreonine-4-phosphate dehydrogenase: pdxA (N7E01_01445).
* 2-Amino-3-oxo-4-phosphonooxybutyrate => 3-Amino-2-oxopropyl phosphate. 2-Amino-3-oxo-4-phosphonooxybutyrate <=> 3-Amino-2-oxopropyl phosphate + CO2 (R07406, EC 1.1.1.262). Catalysed by 4-hydroxythreonine-4-phosphate dehydrogenase: pdxA.

This pathway is Vitamin B6 metabolism - Neopusillimonas aromaticivorans.
KEGG pathway narm00750
Class: Metabolism > Metabolism of cofactors and vitamins
